Organism: Tamaricihabitans halophyticus. Proteins placed by automatic annotation (unreviewed entries).

Member: enoyl-[acyl-carrier-protein] reductase (NADH) (EC 1.3.1.9). Genes: EV191_107117 (A0A4R2QMQ3)
  a 2,3-saturated acyl-[ACP] + NAD(+) = a (2E)-enoyl-[ACP] + NADH + H(+) [RHEA:10240]

Pathway: mycolic acid biosynthesis (lipid metabolism) in Tamaricihabitans halophyticus.
